Organism: Solanum tuberosum
Source: MapMan bin assignment (PLAZA 5.0)

Lysine decarboxylase (2):
- PGSC0003DMG400022081
- LOC102585871 (arginine decarboxylase-like)

MapMan bin: Polyamine metabolism > cadaverine biosynthesis
Identifier: 8.3
Parent bin: Polyamine metabolism
Child terms with annotated genes: Polyamine metabolism > cadaverine biosynthesis > lysine decarboxylase (2)
